MapMan bin: 14 > 3 > 4 > 4 > 5
Species: Solanum tuberosum
Database: MapMan bin assignment (Mercator4 v7, UniTato)
Identifier: 14.3.4.4.5
Parent bin: RNA biosynthesis > RNA polymerase II-dependent transcription > transcription co-activation > PAGA histone acetyltransferase complex

Genes assigned to this bin (2):
- Soltu.DM.09G021530
- Soltu.DM.09G026720
